# Fructose and mannose metabolism - Candidatus Wolfebacteria bacterium GW2011_GWB1_47_1
KEGG pathway pwo00051
Organism: Candidatus Wolfebacteria bacterium GW2011_GWB1_47_1 (Prokaryotes > Bacteria > Bacteria incertae sedis > Bacteria candidate phyla)
The steps and any description are KEGG's general ones. This genome's genes are matched to them by orthology.
Only part of this genome's gene assignments is listed here.
Class: Metabolism > Carbohydrate metabolism

## GDP-Man biosynthesis, Fru-6P => GDP-Man (module M01000, partly present)
1) D-Fructose 6-phosphate <=> D-Mannose 6-phosphate. D-Mannose 6-phosphate <=> D-Fructose 6-phosphate (R00772, EC 5.3.1.8). Catalysed by mannose-6-phosphate isomerase: UX70_C0001G0403.
2) D-Mannose 6-phosphate <=> D-Mannose 1-phosphate (R01818, EC 5.4.2.8). Catalysed by phosphomannomutase: UX70_C0001G0513.
3) D-Mannose 1-phosphate => GDP-mannose. Reaction R00885.

## Further reactions
  D-Fructose 1,6-bisphosphate <=> D-Glyceraldehyde 3-phosphate. D-Fructose 1,6-bisphosphate <=> Glycerone phosphate + D-Glyceraldehyde 3-phosphate (R01068, EC 4.1.2.13). Catalysed by fructose-bisphosphate aldolase, class II: UX70_C0001G0011.
  D-Glyceraldehyde 3-phosphate <=> Glycerone phosphate (R01015, EC 5.3.1.1). Catalysed by triosephosphate isomerase (TIM): UX70_C0001G0884.
  D-Fructose 1-phosphate <=> Glycerone phosphate + D-Glyceraldehyde (R02568, EC 4.1.2.13). Catalysed by fructose-bisphosphate aldolase, class II: UX70_C0001G0011.
  D-Allose 6-phosphate <=> D-Allulose 6-phosphate (R09030, EC 5.3.1.6). Catalysed by ribose 5-phosphate isomerase B: UX70_C0001G0139.
